Organism: Sorghum bicolor
Source: MapMan bin assignment (PLAZA 5.0)

Genes assigned to this bin (14):
- LOC8054652 (probable indole-3-pyruvate monooxygenase YUCCA10)
- LOC8054824 (probable indole-3-pyruvate monooxygenase YUCCA9)
- LOC8054951 (probable indole-3-pyruvate monooxygenase YUCCA1)
- LOC8059733 (probable indole-3-pyruvate monooxygenase YUCCA5)
- LOC8059850 (probable indole-3-pyruvate monooxygenase YUCCA4)
- LOC8064606 (indole-3-pyruvate monooxygenase YUCCA6)
- LOC8065984 (probable indole-3-pyruvate monooxygenase YUCCA5)
- LOC8069753 (indole-3-pyruvate monooxygenase YUCCA2)
- LOC8071723 (probable indole-3-pyruvate monooxygenase YUCCA10)
- LOC8075537 (indole-3-pyruvate monooxygenase YUCCA2)
- LOC8079475 (indole-3-pyruvate monooxygenase YUCCA2)
- LOC8082782 (probable indole-3-pyruvate monooxygenase YUCCA11)
- Sobic.002G120400
- Sobic.005G104700

MapMan bin: Phytohormone action > auxin > biosynthesis > indole-3-pyruvic acid (IPyA) pathway > flavin-dependent monooxygenase (YUCCA)
Identifier: 11.2.1.1.2
Parent bin: Phytohormone action > auxin > biosynthesis > indole-3-pyruvic acid (IPyA) pathway
